A KEGG organism pathway
Organism: Streptomyces poriferorum (Prokaryotes > Bacteria > Actinomycetota > Streptomyces)
The steps and any description are KEGG's general ones. This genome's genes are matched to them by orthology.

## Reactions
L-4-Hydroxyphenylglycine + L-Arginine + L-Serine => Nocardicin G. 5 ATP + 3 L-4-Hydroxyphenylglycine + L-Arginine + L-Serine + H2O <=> 5 AMP + 5 Diphosphate + Nocardicin G + L-4-Hydroxyphenylglycyl-L-arginine (R10880). Catalysed by MbtH protein: P8A21_02015, P8A21_02855, P8A21_04230, P8A21_11025, P8A21_11070, P8A21_38765, P8A21_39080.
L-Aspartate => 4-Phospho-L-aspartate. ATP + L-Aspartate <=> ADP + 4-Phospho-L-aspartate (R00480, EC 2.7.2.4). Catalysed by aspartate kinase: P8A21_18260.
Sulfate => Adenylyl sulfate. ATP + Sulfate <=> Diphosphate + Adenylyl sulfate (R00529, EC 2.7.7.4). Catalysed by sulfate adenylyltransferase subunit 1: P8A21_31680; sulfate adenylyltransferase subunit 2: cysD (P8A21_31685).
Pyruvate + L-Aspartate 4-semialdehyde => (2S,4S)-4-Hydroxy-2,3,4,5-tetrahydrodipicolinate. L-Aspartate 4-semialdehyde + Pyruvate <=> (2S,4S)-4-Hydroxy-2,3,4,5-tetrahydrodipicolinate + H2O (R10147, EC 4.3.3.7). Catalysed by 4-hydroxy-tetrahydrodipicolinate synthase: P8A21_00295, P8A21_08905, dapA (P8A21_08970), dapA (P8A21_29585), P8A21_31800, P8A21_31870.
(2S,4S)-4-Hydroxy-2,3,4,5-tetrahydrodipicolinate => 2,3,4,5-Tetrahydrodipicolinate. 2,3,4,5-Tetrahydrodipicolinate + NAD+ + H2O <=> (2S,4S)-4-Hydroxy-2,3,4,5-tetrahydrodipicolinate + NADH + H+ (R04198, EC 1.17.1.8). Catalysed by 4-hydroxy-tetrahydrodipicolinate reductase: dapB (P8A21_29560).
(2S,4S)-4-Hydroxy-2,3,4,5-tetrahydrodipicolinate => 2,3,4,5-Tetrahydrodipicolinate. 2,3,4,5-Tetrahydrodipicolinate + NADP+ + H2O <=> (2S,4S)-4-Hydroxy-2,3,4,5-tetrahydrodipicolinate + NADPH + H+ (R04199, EC 1.17.1.8). Catalysed by 4-hydroxy-tetrahydrodipicolinate reductase: dapB.
L-Tyrosine + 4-Hydroxyphenylglyoxylate => L-4-Hydroxyphenylglycine + 3-(4-Hydroxyphenyl)pyruvate. 4-Hydroxyphenylglyoxylate + L-Tyrosine <=> L-4-Hydroxyphenylglycine + 3-(4-Hydroxyphenyl)pyruvate (R06626, EC 2.6.1.103). Catalysed by (S)-3,5-dihydroxyphenylglycine transaminase: P8A21_11050, P8A21_16280.
3-(4-Hydroxyphenyl)pyruvate => (S)-4-Hydroxymandelate. 3-(4-Hydroxyphenyl)pyruvate + Oxygen <=> (S)-4-Hydroxymandelate + CO2 (R06632, EC 1.13.11.46). Catalysed by 4-hydroxymandelate synthase: hppD (P8A21_11040), hppD (P8A21_16235).
(S)-4-Hydroxymandelate => 4-Hydroxyphenylglyoxylate. (S)-4-Hydroxymandelate + Oxygen <=> 4-Hydroxyphenylglyoxylate + Hydrogen peroxide (R06633, EC 1.1.3.46). Catalysed by 4-hydroxymandelate oxidase: P8A21_11045, P8A21_16265.

## Other genes on the map
P8A21_12770: aspartate-semialdehyde dehydrogenase [K00133; EC 1.2.1.11]
P8A21_18255: aspartate-semialdehyde dehydrogenase [K00133; EC 1.2.1.11]

Name of this pathway: Monobactam biosynthesis - Streptomyces poriferorum
KEGG pathway spof00261
Class: Metabolism > Biosynthesis of other secondary metabolites

Monobactams are beta-lactam antibiotics containing a monocyclic beta-lactam nucleus, which is structurally different from penicillin and cephalosporin core structures with another fused ring. This diagram shows biosynthesis of nocardicin A, a naturally occurring monobactam, via the pentapeptide formed by condensation of L-4-hydroxyphenylglycine (L-pHPG), L-arginine and L-serine. Other naturally occurring monobactams are also shown but the biosynthetic pathway is not yet fully characterized. Sulfazecin and other 3-aminomonobactamic acid derivatives are derived from serine or threonine, and tabtoxinine-beta-lactam is a phytotoxin. Aztreonam, a synthetic monobactam originally isolated as SQ 26,180 from Chromobacterium violaceum, is the first clinically used monobactam.
